Tetrahydrofolate biosynthesis in Desulfonauticus submarinus

Class: Cofactor biosynthesis. Proteins placed by automatic annotation (unreviewed entries).

Sub-pathway: 7,8-dihydrofolate from 2-amino-4-hydroxy-6-hydroxymethyl-7,8-dihydropteridine diphosphate and 4-aminobenzoate
Step 1 of 2: dihydropteroate synthase (EC 2.5.1.15). Genes: SAMN04488516_1088 (A0A1H0EIL7)
  (7,8-dihydropterin-6-yl)methyl diphosphate + 4-aminobenzoate = 7,8-dihydropteroate + diphosphate [RHEA:19949]

Not placed at a step:
Other members. Genes: SAMN04488516_101250 (A0A1H0A2I5)
